Chlorophyll biosynthesis in Rhodobacter ferrooxidans

Class: Porphyrin-containing compound metabolism. Proteins placed by automatic annotation (unreviewed entries).

Member: magnesium-protoporphyrin IX monomethyl ester (oxidative) cyclase (EC 1.14.13.81). Genes: acsF (Rsw2DRAFT_0898, C8RYM0)
  Mg-protoporphyrin IX 13-monomethyl ester + 3 NADPH + 3 O2 + 2 H(+) = 3,8-divinyl protochlorophyllide a + 3 NADP(+) + 5 H2O [RHEA:33235]
Member: 3,8-divinyl protochlorophyllide a 8-vinyl-reductase (NADPH) (EC 1.3.1.75). Genes: Rsw2DRAFT_0689 (C8RY11)
  protochlorophyllide a + NADP(+) = 3,8-divinyl protochlorophyllide a + NADPH + H(+) [RHEA:48884]
